Organism: Dichanthelium oligosanthes
Source: PlantRegMap
Method: promoter scan with the factor's binding motif, no further support

Genes with the motif in their promoter (398):
Do013506.1, Do020631.1, Do000250.1, Do010296.1, Do027217.1, Do016616.1, Do000170.1, Do025974.1, Do028068.1, Do021833.1, Do015889.1, Do012929.1, Do016988.1, Do009116.1, Do010208.1, Do009150.1, Do005045.1, Do019040.1, Do010355.1, Do023502.1, Do011825.1, Do023217.1, Do006347.1, Do001567.1, Do023643.1,
Do011953.1, Do009729.1, Do012527.1, Do012572.1, Do012693.1, Do012892.1, Do025659.1, Do023331.1, Do016355.1, Do000299.1, Do015514.1, Do021400.1, Do029927.1, Do000785.1, Do006936.1, Do008746.1, Do019556.1, Do002380.1, Do027976.1, Do005832.1, Do022681.1, Do028839.1, Do009573.1, Do008079.1, Do020934.1,
Do005820.1, Do017490.1, Do009989.1, Do028001.1, Do029925.1, Do029802.1, Do009425.1, Do010497.1, Do012564.1, Do029888.1, Do018144.1, Do021861.1, Do012011.1, Do020037.1, Do015711.1, Do024934.1, Do013732.1, Do016048.1, Do023481.1, Do001234.1, Do002106.1, Do002871.1, Do024545.1, Do011065.1, Do019432.1,
Do029431.1, Do018430.1, Do020293.1, Do009424.1, Do019514.1, Do000008.1, Do014732.1, Do001280.1, Do024614.1, Do018431.1, Do027843.1, Do008595.1, Do019450.1, Do008291.1, Do010502.1, Do010250.1, Do006705.1, Do008011.1, Do021016.1, Do013071.1, Do023118.1, Do013498.1, Do022208.1, Do011012.1, Do006090.1,
Do009288.1, Do028674.1, Do029350.1, Do008195.1, Do018251.1, Do005093.1, Do000568.1, Do026261.1, Do027361.1, Do026840.1, Do024003.1, Do025099.1, Do015209.1, Do028843.1, Do013471.1, Do021363.1, Do016010.1, Do015943.1, Do010345.1, Do024608.1, Do017690.1, Do004588.1, Do025229.1, Do003204.1, Do019870.1,
Do002277.1, Do025200.1, Do007240.1, Do027368.1, Do028006.1, Do027251.1, Do018934.1, Do005295.1, Do024350.1, Do026082.1, Do001885.1, Do006078.1, Do029523.1, Do028493.1, Do025878.1, Do015341.1, Do020777.1, Do016530.1, Do006325.1, Do022345.1, Do025081.1, Do007049.1, Do027040.1, Do018804.1, Do024494.1,
Do027116.1, Do023160.1, Do016977.1, Do016169.1, Do013783.1, Do001563.1, Do000973.1, Do004357.1, Do025238.1, Do027730.1, Do006491.1, Do014863.1, Do027252.1, Do012627.1, Do005161.1, Do023885.1, Do029128.1, Do005397.1, Do006737.1, Do007953.1, Do008463.1, Do002285.1, Do028724.1, Do029357.1, Do016533.1,
Do023219.1, Do014293.1, Do024703.1, Do011145.1, Do003832.1, Do000798.1, Do001054.1, Do008143.1, Do008795.1, Do009913.1, Do006264.1, Do007884.1, Do000359.1, Do014433.1, Do024538.1, Do021136.1, Do022364.1, Do017473.1, Do019403.1, Do006519.1, Do015772.1, Do000574.1, Do021307.1, Do023262.1, Do009281.1,
Do027195.1, Do015208.1, Do018226.1, Do000115.1, Do012581.1, Do017465.1, Do019343.1, Do018057.1, Do002443.1, Do023700.1, Do002228.1, Do005833.1, Do009436.1, Do004263.1, Do025649.1, Do013468.1, Do020817.1, Do007893.1, Do000275.1, Do022086.1, Do023089.1, Do011602.1, Do021262.1, Do011219.1, Do003375.1,
Do024631.1, Do007832.1, Do024549.1, Do027845.1, Do001157.1, Do011207.1, Do011187.1, Do004799.1, Do016518.1, Do021237.1, Do022307.1, Do003984.1, Do026757.1, Do015506.1, Do029508.1, Do003475.1, Do018233.1, Do010863.1, Do015944.1, Do002203.1, Do021869.1, Do029037.1, Do001231.1, Do023085.1, Do006428.1,
Do020127.1, Do021198.1, Do028196.1, Do016246.1, Do005542.1, Do000221.1, Do025988.1, Do020158.1, Do012831.1, Do018500.1, Do013655.1, Do025702.1, Do009266.1, Do028245.1, Do020448.1, Do024039.1, Do020447.1, Do003634.1, Do020329.1, Do009870.1, Do030140.1, Do011741.1, Do015336.1, Do023375.1, Do014518.1,
Do002254.1, Do014615.1, Do014113.1, Do021570.1, Do009182.1, Do029575.1, Do025194.1, Do014998.1, Do005532.1, Do025796.1, Do014163.1, Do005275.1, Do022473.1, Do008270.1, Do004280.1, Do000425.1, Do019416.1, Do013619.1, Do012679.1, Do005840.1, Do026081.1, Do028024.1, Do008853.1, Do029331.1, Do013737.1,
Do026884.1, Do002543.1, Do019443.1, Do002865.1, Do017313.1, Do022195.1, Do028531.1, Do012298.1, Do000372.1, Do028286.1, Do004863.1, Do019047.1, Do027197.1, Do002481.1, Do007445.1, Do007538.1, Do009882.1, Do018309.1, Do007473.1, Do002271.1, Do009161.1, Do025673.1, Do006667.1, Do002647.1, Do028340.1,
Do013261.1, Do005745.1, Do027926.1, Do005514.1, Do020162.1, Do020298.1, Do014264.1, Do027846.1, Do022834.1, Do025783.1, Do026085.1, Do003933.1, Do015218.1, Do008754.1, Do010616.1, Do029823.1, Do029913.1, Do016007.1, Do028023.1, Do023696.1, Do024966.1, Do018490.1, Do026271.1, Do026466.1, Do014656.1,
Do016250.1, Do014821.1, Do009569.1, Do019711.1, Do022138.1, Do015024.1, Do015541.1, Do003642.1, Do021294.1, Do011642.1, Do003319.1, Do015561.1, Do010271.1, Do017615.1, Do022432.1, Do015956.1, Do005568.1, Do017910.1, Do004327.1, Do027590.1, Do020114.1, Do028022.1, Do005178.1, Do002874.1, Do029513.1,
Do025608.1, Do008675.1, Do013753.1, Do013878.1, Do014872.1, Do026929.1, Do021926.1, Do014985.1, Do027631.1, Do014194.1, Do016249.1, Do020031.1, Do021140.1, Do001175.1, Do012882.1, Do023297.1, Do011299.1, Do009359.1, Do009953.1, Do004706.1, Do009702.1, Do020941.1, Do020415.1

Regulon: Do002762.1 targets
